Alginate biosynthesis in Phyllobacterium myrsinacearum

Class: Glycan biosynthesis. Proteins placed by automatic annotation (unreviewed entries).

Other members. Genes: FHW16_000001 (A0A839EC90)
